AGORA2 Microbacterium gubbeenense DSM 15944: Pyrimidine catabolism
Organism: Microbacterium gubbeenense DSM 15944
11 reactions and 8 genes.
Reactions are grouped by the subsystem they have in other AGORA2 strains.

1. dCTP aminohydrolase (dUMP-forming)
   dCTP + 2 H2O -> dUMP + Ammonium + Diphosphate  (cytoplasm)
   Genes: g.207197.CDS.1597

2. 5-Nucleotidase (dUMP), EC 3.1.3.5, 3.1.3.89
   dUMP + H2O -> Deoxyuridine + phosphate  (cytoplasm)
   Genes: g.207197.CDS.396 or g.207197.CDS.374

3. DUTP Diphosphatase, EC 3.6.1.-, 3.6.1.23, 3.6.1.9
   dUTP + H2O -> dUMP + H+ + Diphosphate  (cytoplasm)
   Genes: g.207197.CDS.703 or g.207197.CDS.1655

4. 5-Nucleotidase (UMP), EC 3.1.3.5
   H2O + UMP -> phosphate + Uridine  (cytoplasm)
   Genes: g.207197.CDS.374 or g.207197.CDS.396

5. Pyrimidine-Nucleoside Phosphorylase (Uracil), EC 2.4.2.2, 2.4.2.3
   phosphate + Uridine <-> alpha-D-Ribose 1-phosphate + uracil  (cytoplasm)
   Genes: g.207197.CDS.2345

6. 5-Nucleotidase (dCMP), EC 3.1.3.5, 3.1.3.89
   dCMP + H2O -> Deoxycytidine + phosphate  (cytoplasm)
   Genes: g.207197.CDS.396 or g.207197.CDS.374

7. Deoxycytidine Deaminase, EC 3.5.4.5
   Deoxycytidine + H2O + H+ -> Deoxyuridine + Ammonium  (cytoplasm)
   Genes: g.207197.CDS.1597 or g.207197.CDS.1629

8. 5-Nucleotidase (CMP), EC 3.1.3.5, 3.1.3.91
   CMP + H2O -> Cytidine + phosphate  (cytoplasm)
   Genes: g.207197.CDS.374 or g.207197.CDS.396

9. Cytidine Deaminase, EC 3.5.4.5
   Cytidine + H2O + H+ -> Ammonium + Uridine  (cytoplasm)
   Genes: g.207197.CDS.1597 or g.207197.CDS.1629

10. 5-Nucleotidase (dTMP), EC 3.1.3.35, 3.1.3.5, 3.1.3.89
   dTMP + H2O -> phosphate + Thymidine  (cytoplasm)
   Genes: g.207197.CDS.396 or g.207197.CDS.374

11. Thymidine Phosphorylase, EC 2.4.2.2, 2.4.2.4
   phosphate + Thymidine <-> 2-Deoxy-D-ribose 1-phosphate + Thymine  (cytoplasm)
   Genes: g.207197.CDS.1969